Arginine biosynthesis - Kwoniella pini
KEGG pathway kpin00220
Organism: Kwoniella pini (Eukaryotes > Fungi > Basidiomycetes > Tremellomycetes)
The steps and any description are KEGG's general ones. This genome's genes are matched to them by orthology.
Class: Metabolism > Amino acid metabolism

Arginine biosynthesis, ornithine => arginine (module M00844, complete in this genome):
Step 1: Carbamoyl phosphate + L-Ornithine => L-Citrulline. Carbamoyl phosphate + L-Ornithine <=> Orthophosphate + L-Citrulline (R01398, EC 2.1.3.3). Catalysed by ornithine carbamoyltransferase: I206_100445 (30169253).
Step 2: L-Citrulline + L-Aspartate => N-(L-Arginino)succinate. ATP + L-Citrulline + L-Aspartate <=> AMP + Diphosphate + N-(L-Arginino)succinate (R01954, EC 6.3.4.5). Catalysed by argininosuccinate synthase: I206_101772 (30174625).
Step 3: N-(L-Arginino)succinate => L-Arginine + Fumarate. N-(L-Arginino)succinate <=> Fumarate + L-Arginine (R01086, EC 4.3.2.1). Catalysed by argininosuccinate lyase: I206_100372 (30169322).

Ornithine-ammonia cycle (module M00978, partly present):
Step 1: Ammonia => L-Glutamine. ATP + L-Glutamate + Ammonia <=> ADP + Orthophosphate + L-Glutamine (R00253, EC 6.3.1.2). Catalysed by glutamine synthetase: I206_101176 (30168518), I206_106421 (30175594).
Step 2: L-Glutamine => Carbamoyl phosphate. 2 ATP + L-Glutamine + HCO3- + H2O <=> 2 ADP + Orthophosphate + L-Glutamate + Carbamoyl phosphate (R00575, EC 6.3.5.5). Catalysed by carbamoyl-phosphate synthase large subunit: I206_100082 (30169615); carbamoyl-phosphate synthase small subunit: I206_101627 (30174772); carbamoyl-phosphate synthase / aspartate carbamoyltransferase: I206_105664 (30171803).
Step 3: Carbamoyl phosphate => L-Citrulline. Reaction R01398 (I206_100445), as in step 1 of module M00844.
Step 4: L-Citrulline => N-(L-Arginino)succinate. Reaction R01954 (I206_101772), as in step 2 of module M00844.
Step 5: N-(L-Arginino)succinate => L-Arginine. Reaction R01086 (I206_100372), as in step 3 of module M00844.
Step 6: L-Arginine => CO2 + Ammonia. Reaction R13308. No gene is listed for this step.

Ornithine biosynthesis, glutamate => ornithine (module M00028, partly present):
Step 1: L-Glutamate => N-Acetyl-L-glutamate. Acetyl-CoA + L-Glutamate <=> CoA + N-Acetyl-L-glutamate (R00259, EC 2.3.1.1). Catalysed by amino-acid N-acetyltransferase: I206_100371 (30169323); glutamate N-acetyltransferase / amino-acid N-acetyltransferase: I206_104672 (30170579).
Step 2: N-Acetyl-L-glutamate => N-Acetyl-L-glutamate 5-phosphate. ATP + N-Acetyl-L-glutamate <=> ADP + N-Acetyl-L-glutamate 5-phosphate (R02649, EC 2.7.2.8). Catalysed by N-acetyl-gamma-glutamyl-phosphate reductase / acetylglutamate kinase: I206_107069 (30173756).
Step 3: N-Acetyl-L-glutamate 5-phosphate => N-Acetyl-L-glutamate 5-semialdehyde. N-Acetyl-L-glutamate 5-semialdehyde + Orthophosphate + NADP+ <=> N-Acetyl-L-glutamate 5-phosphate + NADPH + H+ (R03443, EC 1.2.1.38). Catalysed by N-acetyl-gamma-glutamyl-phosphate reductase / acetylglutamate kinase: I206_107069.
Step 4: N-Acetyl-L-glutamate 5-semialdehyde => N-Acetylornithine. Reaction R02283. No gene is listed for this step.
Step 5: N-Acetylornithine <=> L-Ornithine. N-Acetylornithine + L-Glutamate <=> L-Ornithine + N-Acetyl-L-glutamate (R02282, EC 2.3.1.35). Catalysed by glutamate N-acetyltransferase / amino-acid N-acetyltransferase: I206_104672.

Further reactions:
L-Arginine => L-Ornithine + Urea. L-Arginine + H2O <=> L-Ornithine + Urea (R00551, EC 3.5.3.1). Catalysed by arginase: I206_105273 (30172187), I206_105915 (30173107).
L-Glutamate <=> Ammonia. L-Glutamate + NAD+ + H2O <=> 2-Oxoglutarate + Ammonia + NADH + H+ (R00243, EC 1.4.1.2). Catalysed by glutamate dehydrogenase: I206_101727 (30174675).
L-Glutamate <=> Ammonia. L-Glutamate + NADP+ + H2O <=> 2-Oxoglutarate + Ammonia + NADPH + H+ (R00248, EC 1.4.1.4). Catalysed by glutamate dehydrogenase (NADP+): I206_102590 (30171312).
L-Glutamine => Ammonia. L-Glutamine + H2O <=> L-Glutamate + Ammonia (R00256, EC 6.3.5.5). Catalysed by carbamoyl-phosphate synthase large subunit: I206_100082; carbamoyl-phosphate synthase small subunit: I206_101627; carbamoyl-phosphate synthase / aspartate carbamoyltransferase: I206_105664.
Urea <=> Urea-1-carboxylate. ATP + Urea + HCO3- <=> ADP + Orthophosphate + Urea-1-carboxylate (R00774, EC 6.3.4.6). Catalysed by urea/guanidine carboxylase: I206_104515 (30170415).
Urea => Ammonia + HCO3-. Urea + 2 H2O <=> HCO3- + 2 Ammonia (R13420, EC 3.5.1.5). Catalysed by urease: I206_102779 (30171503).
2-Oxoglutarate => L-Glutamate. L-Alanine + 2-Oxoglutarate <=> Pyruvate + L-Glutamate (R00258, EC 2.6.1.2). Catalysed by alanine transaminase: I206_105247 (30172213).
2-Oxoglutarate => L-Glutamate. L-Aspartate + 2-Oxoglutarate <=> Oxaloacetate + L-Glutamate (R00355, EC 2.6.1.1). Catalysed by aspartate aminotransferase, cytoplasmic: I206_106307 (30175478); aspartate aminotransferase, mitochondrial: I206_106733 (30175748), I206_106720 (30175760).

Modules complete in this genome:
Arginine biosynthesis, ornithine => arginine (M00844)
